Organism: Arenimonas oryziterrae DSM 21050 = YC6267. Proteins placed by automatic annotation (unreviewed entries).

Sub-pathway: D-ribose 5-phosphate from beta-D-ribopyranose
Step 2 of 2: ribokinase (EC 2.7.1.15). Genes: rbsK (N789_09665, A0A091AW81)
  D-ribose + ATP = D-ribose 5-phosphate + ADP + H(+) [RHEA:13697]

Pathway: D-ribose degradation (carbohydrate metabolism) in Arenimonas oryziterrae DSM 21050 = YC6267.
